# Predicted complex EOS1-LCB1-LCB2
Organism: Saccharomyces cerevisiae S288C
Complex Portal accession: CPX-27533

Components:
1. LCB1 (Serine palmitoyltransferase 1, UniProt P25045)
2. LCB2 (Serine palmitoyltransferase 2, UniProt P40970)
3. EOS1 (N-glycosylation protein EOS1, UniProt P53938)

Evidence: machine learning method evidence used in automatic assertion (ECO:0008004)